One subsystem of Gut microbiome atlas model msp_0456, a genome-scale metabolic model of unclassified Gemmiger (metagenomic species pangenome msp_0456): 11 reactions.
The model file names no subsystems; reactions are grouped by the subsystem or pathway that their identifiers have in BiGG, VMH, KEGG or MetaCyc, so a group may be only a fragment of its pathway.

1. 1-Deoxy-D-xylulose-5-phosphate pyruvate-lyase (carboxylating), EC 2.2.1.7
   Pyruvate + H+ + Glyceraldehyde3-phosphate => CO2 + 1-deoxy-D-xylulose5-phosphate  (cytosol)

2. L-cysteine:[ThiI] sulfurtransferase, EC 2.8.1.7
   L-Cysteine + C15811 <=> L-Alanine + C15812  (cytosol)

3. Thiamin diphosphate phosphohydrolase, EC 3.6.1.15
   H2O + TPP => Phosphate + H+ + Thiamine phosphate  (cytosol)

4. thiamin phosphatase, extracellular, EC 3.1.3.-, 3.1.3.2
   H2O + Thiamine phosphate => Phosphate + H+ + Thiamin  (cytosol)

5. ATP:thiamin pyrophosphotransferase, EC 2.7.6.2
   ATP + Thiamin => AMP + TPP  (cytosol)

6. ATP:thiamin pyrophosphotransferase, EC 2.7.4.15, 2.7.6.2
   ATP + TPP <=> ADP + Thiamin triphosphate  (cytosol)

7. Thiamin hydrolase, EC 3.5.99.2
   H2O + Thiamin => H+ + Toxopyrimidine + 4-Methyl-5--2-hydroxyethyl-thiazole  (cytosol)

8. ATP:4-amino-5-hydroxymethyl-2-methylpyrimidine 5-phosphotransferase, EC 2.7.1.49
   ATP + Toxopyrimidine => ADP + 4-Amino-5-phosphomethyl-2-methylpyrimidine  (cytosol)

9. ATP:4-amino-2-methyl-5-phosphomethylpyrimidine phosphotransferase, EC 2.7.4.7
   ATP + 4-Amino-5-phosphomethyl-2-methylpyrimidine <=> ADP + 4-Amino-2-methyl-5-diphosphomethylpyrimidine  (cytosol)

10. 2-Methyl-4-amino-5-hydroxymethylpyrimidine-diphosphate:4-methyl-5-, EC 2.5.1.3
   H+ + 4-Methyl-5--2-phosphoethyl-thiazole + 4-Amino-2-methyl-5-diphosphomethylpyrimidine <=> PPi + Thiamine phosphate  (cytosol)

11. ATP:4-methyl-5-(2-hydroxyethyl)-thiazole 2-phosphotransferase, EC 2.7.1.50
   ATP + 4-Methyl-5--2-hydroxyethyl-thiazole => ADP + 4-Methyl-5--2-phosphoethyl-thiazole  (cytosol)

Subsystem: Thiamine metabolism